Carbohydrate-active enzymes of one genome, by CAZy family (locus or protein name [GenBank protein]).
Glycoside Hydrolases (GH) in 47 proteins; GlycosylTransferases (GT) in 41 proteins; Carbohydrate Esterases (CE) in 4 proteins; Auxiliary Activitys (AA) in 1 proteins; Carbohydrate-Binding Modules (CBM) in 20 proteins

GH1
  AAGU50_12140 [XYZ51938.1]
GH2
  AAGU50_21245 (EbgA) [XYZ53619.1]
  AAGU50_01120 [XYZ53977.1]
GH3
  AAGU50_15290 [XYZ52534.1]
  AAGU50_13695 [XYZ52233.1]
GH4
  AAGU50_21705 [XYZ53699.1]
GH9
  AAGU50_15755 [XYZ52620.1]
GH13
  AAGU50_05910 [XYZ54844.1]
  AAGU50_19755 [XYZ53341.1]
  AAGU50_02730 (TreC) [XYZ54271.1]
  AAGU50_16120 [XYZ52682.1]
  AAGU50_06385 [XYZ54934.1]
GH16
  AAGU50_16320 (fragment) [XYZ52721.1]
GH18+CBM5+CBM5
  AAGU50_04885 [XYZ54652.1]
GH19
  AAGU50_09225 [XYZ55473.1]
GH19+CBM5
  AAGU50_10590 [XYZ55724.1]
GH20
  AAGU50_07525 [XYZ55153.1]
  AAGU50_15765 [XYZ52622.1]
GH23
  AAGU50_07685 [XYZ55180.1]
  AAGU50_02370 [XYZ54205.1]
  AAGU50_06380 [XYZ55898.1]
  AAGU50_20420 [XYZ53469.1]
  AAGU50_08800 (MltF) [XYZ55392.1]
  AAGU50_04790 [XYZ54633.1]
  AAGU50_10165 [XYZ55653.1]
  AAGU50_02915 (MltC) [XYZ54300.1]
GH23+CBM50+CBM50+CBM50
  AAGU50_07715 [XYZ55186.1]
GH24
  AAGU50_09635 [XYZ55550.1]
GH36
  AAGU50_17960 (AsT) [XYZ53016.1]
  AAGU50_09465 [XYZ55516.1]
GH63
  AAGU50_15845 (YgjK) [XYZ52638.1]
GH73
  AAGU50_14395 (FlgJ) [XYZ52363.1]
GH77
  AAGU50_03870 (MalQ) [XYZ54461.1]
GH84
  AAGU50_07240 [XYZ55097.1]
GH102
  AAGU50_10685 (MltA) [XYZ55742.1]
GH103
  AAGU50_16565 (MltB) [XYZ52769.1]
  AAGU50_11925 [XYZ51905.1]
  AAGU50_07595 (MltB) [XYZ55165.1]
GHnc
  AAGU50_19155 [XYZ53226.1]
  AAGU50_18720 [XYZ55988.1]
GT1
  AAGU50_16670 [XYZ52790.1]
  AAGU50_04450 [XYZ54567.1]
GT2
  AAGU50_21425 [XYZ53647.1]
  AAGU50_00810 [XYZ53918.1]
  AAGU50_14705 [XYZ52423.1]
  AAGU50_04955 (ArnC) [XYZ54666.1]
  AAGU50_14660 [XYZ52415.1]
  AAGU50_17215 [XYZ52890.1]
  AAGU50_05925 [XYZ54847.1]
  AAGU50_14630 [XYZ52409.1]
  AAGU50_00795 [XYZ53915.1]
GT4
  AAGU50_14720 [XYZ52426.1]
  AAGU50_11745 [XYZ51872.1]
  AAGU50_14670 [XYZ52417.1]
GT4+CE4
  AAGU50_00420 [XYZ53844.1]
GT4+GT4
  AAGU50_14725 [XYZ52427.1]
GT5
  AAGU50_02840 (GlgA) [XYZ54286.1]
GT9
  AAGU50_00445 [XYZ53849.1]
  AAGU50_10035 [XYZ55628.1]
  AAGU50_21420 (WaaF) [XYZ53646.1]
  AAGU50_21430 [XYZ53648.1]
  AAGU50_00440 [XYZ53848.1]
  AAGU50_00205 [XYZ53810.1]
GT19
  AAGU50_05785 (LpxB) [XYZ54821.1]
GT25
  AAGU50_00430 [XYZ53846.1]
GT28
  AAGU50_02425 (MurG) [XYZ54216.1]
GT30
  AAGU50_21415 (WaaA) [XYZ53645.1]
GT35
  AAGU50_10265 [XYZ55671.1]
GT51
  AAGU50_04285 (MrcB) [XYZ54539.1]
  AAGU50_11955 (MtgA) [XYZ55938.1]
  AAGU50_08445 (PbpC) [XYZ55325.1]
  AAGU50_16265 [XYZ52710.1]
GT83
  AAGU50_04940 (ArnT) [XYZ54663.1]
GT104
  AAGU50_16420 (EarP) [XYZ52741.1]
GT119
  AAGU50_16560 (RodA) [XYZ52768.1]
  AAGU50_02420 (FtsW) [XYZ54215.1]
GT121
  AAGU50_00425 [XYZ53845.1]
GTnc
  AAGU50_05915 [XYZ54845.1]
  AAGU50_14710 [XYZ52424.1]
  AAGU50_00435 [XYZ53847.1]
  AAGU50_00755 (PseG) [XYZ53908.1]
CE9
  AAGU50_07510 (NagA) [XYZ55150.1]
  AAGU50_17950 (NagA) [XYZ53014.1]
CE11
  AAGU50_02450 (LpxC) [XYZ54221.1]
AA10+CBM73
  AAGU50_19175 (GbpA) [XYZ53230.1]
CBM5+GH19+CBM73
  AAGU50_04895 [XYZ54654.1]
CBM13
  AAGU50_00145 [XYZ53800.1]
CBM34+GH13
  AAGU50_00880 (MalZ) [XYZ53932.1]
CBM41+CBM48+GH13
  AAGU50_19080 (PulA) [XYZ53212.1]
CBM48+GH13
  AAGU50_03875 (GlgB) [XYZ54462.1]
  AAGU50_10440 (GlgX) [XYZ55705.1]
  AAGU50_03880 (GlgX) [XYZ54463.1]
CBM50
  AAGU50_20965 [XYZ53565.1]
  AAGU50_04620 [XYZ54600.1]
CBM50+CBM50
  AAGU50_17835 [XYZ52991.1]
CBM73+GH18+CBM5
  AAGU50_17415 [XYZ55973.1]
CBMnc
  AAGU50_00140 [XYZ53799.1]
  AAGU50_18870 [XYZ53174.1]

Together, these records describe Aeromonas dhakensis AD-92HK1.